A KEGG organism pathway
Organism: Marinarcus sediminis PCE-1
Derived from the reference map by orthology, which does not show that the pathway is active here.
Only part of this genome's gene assignments is listed here.

## Reactions
  Enzyme N6-(dihydrolipoyl)lysine <=> Enzyme N6-(lipoyl)lysine. Enzyme N6-(dihydrolipoyl)lysine + NAD+ <=> Enzyme N6-(lipoyl)lysine + NADH + H+ (R07618, EC 1.8.1.4). Catalysed by dihydrolipoyl dehydrogenase: lpdA (ACNI3C_11070).
  Succinyl-CoA <=> Succinate. ATP + Succinate + CoA <=> ADP + Orthophosphate + Succinyl-CoA (R00405, EC 6.2.1.5). Catalysed by succinyl-CoA synthetase alpha subunit: sucD (ACNI3C_11210).
  Fumarate <=> (S)-Malate. (S)-Malate <=> Fumarate + H2O (R01082, EC 4.2.1.2). Catalysed by fumarate hydratase, class II: fumC (ACNI3C_12070).

This pathway is Citrate cycle (TCA cycle) - Marinarcus sediminis PCE-1.
KEGG pathway mseq00020
Class: Metabolism > Carbohydrate metabolism
